# Cell division > meiotic recombination > DNA strand exchange

Organism: Oryza sativa Japonica Group
Source: MapMan bin assignment (MapMan store resource 541)

Cell division > meiotic recombination > DNA strand exchange > recombinase (DMC1) (2):
- LOC4349763 (meiotic recombination protein DMC1 homolog B)
- LOC4351482 (meiotic recombination protein DMC1 homolog)

Cell division > meiotic recombination > DNA strand exchange > DMC1-recruitment protein (BRCA2) (1):
LOC4324417

Cell division > meiotic recombination > DNA strand exchange > RAD51c-XRCC3 accessory DSB repair heterodimer (2):
LOC4323853 LOC4329686

Cell division > meiotic recombination > DNA strand exchange > RPA presynaptic filament assembly factor complex (7):
LOC4331236, LOC4332052, LOC4327706, LOC9266781, LOC4330902, LOC4337594, LOC4330068

Cell division > meiotic recombination > DNA strand exchange > HOP2-MND1 presynaptic filament stabilization complex (2):
LOC112936008, LOC4346611

Identifier: 13.3.4
Parent bin: Cell division > meiotic recombination
Child terms with annotated genes: Cell division > meiotic recombination > DNA strand exchange > recombinase (DMC1) (2); Cell division > meiotic recombination > DNA strand exchange > DMC1-recruitment protein (BRCA2) (1); Cell division > meiotic recombination > DNA strand exchange > RAD51c-XRCC3 accessory DSB repair heterodimer (2); Cell division > meiotic recombination > DNA strand exchange > RPA presynaptic filament assembly factor complex (7); Cell division > meiotic recombination > DNA strand exchange > HOP2-MND1 presynaptic filament stabilization complex (2)
